Photosynthesis > photophosphorylation > photosystem II > LHC-related protein groups > one-helix LHC-related protein group
Galdieria sulphuraria, MapMan bin assignment (Mercator4 X4, Ensembl Plants 39)

Identifier: 1.1.1.6.1
Parent bin: Photosynthesis > photophosphorylation > photosystem II > LHC-related protein groups
Child terms with annotated genes: Photosynthesis > photophosphorylation > photosystem II > LHC-related protein groups > one-helix LHC-related protein group > OHP2 protein (1)

Photosynthesis > photophosphorylation > photosystem II > LHC-related protein groups > one-helix LHC-related protein group > OHP2 protein (1):
- Gasu_06110 (high light inducible protein)
